EMBL GEMs Bradyrhizobium erythrophlei GAS478: Membrane Lipid Metabolism
Organism: Bradyrhizobium erythrophlei GAS478
59 reactions and 50 genes.
The model file names no subsystems; reactions are grouped by the subsystem or pathway that their identifiers have in BiGG, VMH, KEGG or MetaCyc, so a group may be only a fragment of its pathway.

- Butanoyl-CoA + Flavin adenine dinucleotide oxidized <=> Crotonoyl-CoA + Flavin adenine dinucleotide reduced in the cytosol. Acyl-CoA dehydrogenase (butanoyl-CoA) (EC 1.3.99.3), encoded by WP_074271597.1 or WP_074271732.1 or WP_074272990.1 or WP_074273389.1 or WP_074274816.1 or WP_074277486.1 or WP_074279649.1 or WP_074280719.1.
- (S)-3-Hydroxybutanoyl-CoA <=> Crotonoyl-CoA + H2O in the cytosol. 3-hydroxyacyl-CoA dehydratase (3-hydroxybutanoyl-CoA) (EC 4.2.1.55), encoded by WP_074272697.1 or WP_074273037.1 or WP_074274378.1 or WP_074274748.1 or WP_074279060.1 or WP_074279651.1 or WP_074280257.1 or WP_074280846.1 or WP_074281367.1 or WP_083641611.1.
- Flavin adenine dinucleotide oxidized + Hexanoyl-CoA (n-C6:0CoA) <=> Flavin adenine dinucleotide reduced + Trans-Hex-2-enoyl-CoA in the cytosol. Acyl-CoA dehydrogenase (hexanoyl-CoA) (EC 1.3.99.3), encoded by WP_074271597.1 or WP_074271732.1 or WP_074272990.1 or WP_074273389.1 or WP_074274816.1 or WP_074277486.1 or WP_074279649.1 or WP_074280719.1.
- (S)-3-Hydroxyhexanoyl-CoA <=> H2O + Trans-Hex-2-enoyl-CoA in the cytosol. 3-hydroxyacyl-CoA dehydratase (3-hydroxyhexanoyl-CoA) (EC 4.2.1.74), encoded by WP_074272697.1 or WP_074272714.1 or WP_074273020.1 or WP_074274378.1 or WP_074274748.1 or WP_074279060.1 or WP_074279651.1 or WP_074280257.1 or WP_074280846.1 or WP_083641611.1.
- Flavin adenine dinucleotide oxidized + Octanoyl-CoA (n-C8:0CoA) <=> Flavin adenine dinucleotide reduced + Trans-Oct-2-enoyl-CoA in the cytosol. Acyl-CoA dehydrogenase (octanoyl-CoA) (EC 1.3.99.3), encoded by WP_074271597.1 or WP_074271732.1 or WP_074272990.1 or WP_074273389.1 or WP_074274816.1 or WP_074277486.1 or WP_074279649.1 or WP_074280719.1.
- (S)-3-Hydroxyoctanoyl-CoA <=> H2O + Trans-Oct-2-enoyl-CoA in the cytosol. 3-hydroxyacyl-CoA dehydratase (3-hydroxyoctanoyl-CoA) (EC 4.2.1.74), encoded by WP_074272697.1 or WP_074272714.1 or WP_074273020.1 or WP_074274378.1 or WP_074274748.1 or WP_074279060.1 or WP_074279651.1 or WP_074280257.1 or WP_074280846.1 or WP_083641611.1.
- Dodecanoyl-CoA (n-C12:0CoA) + Flavin adenine dinucleotide oxidized => Trans-Dodec-2-enoyl-CoA + Flavin adenine dinucleotide reduced in the cytosol. Acyl-CoA dehydrogenase (dodecanoyl-CoA) (EC 1.3.99.3), encoded by WP_074271597.1 or WP_074271732.1 or WP_074272990.1 or WP_074273389.1 or WP_074274816.1 or WP_074277486.1 or WP_074279649.1 or WP_074280719.1.
- (S)-3-Hydroxydodecanoyl-CoA <=> Trans-Dodec-2-enoyl-CoA + H2O in the cytosol. 3-hydroxyacyl-CoA dehydratase (3-hydroxydodecanoyl-CoA) (EC 4.2.1.74), encoded by WP_074272697.1 or WP_074274378.1 or WP_074274748.1 or WP_074279060.1 or WP_074279651.1 or WP_074280257.1 or WP_074280846.1 or WP_083641611.1.
- Flavin adenine dinucleotide oxidized + Tetradecanoyl-CoA (n-C14:0CoA) <=> Flavin adenine dinucleotide reduced + Trans-Tetradec-2-enoyl-CoA in the cytosol. Acyl-CoA dehydrogenase (tetradecanoyl-CoA) (EC 1.3.99.3), encoded by WP_074271597.1 or WP_074271732.1 or WP_074272990.1 or WP_074273389.1 or WP_074274816.1 or WP_074277486.1 or WP_074279649.1 or WP_074280719.1.
- Tetradecenoyl-CoA (n-C14:1CoA) <=> Trans-Tetradec-2-enoyl-CoA in the cytosol. 3-cis-2-trans-enoyl-CoA isomerase (EC 5.3.3.8), encoded by WP_074272697.1 or WP_074274378.1 or WP_074274748.1 or WP_074279060.1 or WP_074280257.1 or WP_074280698.1 or WP_083641611.1.
- (S)-3-Hydroxytetradecanoyl-CoA <=> H2O + Trans-Tetradec-2-enoyl-CoA in the cytosol. 3-hydroxyacyl-CoA dehydratase (3-hydroxytetradecanoyl-CoA) (EC 4.2.1.74), encoded by WP_074272697.1 or WP_074272714.1 or WP_074273020.1 or WP_074274378.1 or WP_074274748.1 or WP_074279060.1 or WP_074279651.1 or WP_074280257.1 or WP_074280846.1 or WP_083641611.1.
- Flavin adenine dinucleotide oxidized + Stearoyl-CoA (n-C18:0CoA) <=> Flavin adenine dinucleotide reduced + Trans-Octadec-2-enoyl-CoA in the cytosol. Acyl-CoA dehydrogenase (octadecanoyl-CoA), encoded by WP_074271597.1 or WP_074271732.1 or WP_074272990.1 or WP_074273389.1 or WP_074274816.1 or WP_074277486.1 or WP_074279649.1 or WP_074280719.1.
- Octadecenoyl-CoA (n-C18:1CoA) <=> Trans-Octadec-2-enoyl-CoA in the cytosol. 3-cis-2-trans-enoyl-CoA isomerase (EC 5.3.3.8), encoded by WP_074272697.1 or WP_074274378.1 or WP_074274748.1 or WP_074279060.1 or WP_074280257.1 or WP_074280698.1 or WP_083641611.1.
- (S)-3-Hydroxyoctadecanoyl-CoA <=> H2O + Trans-Octadec-2-enoyl-CoA in the cytosol. 3-hydroxyacyl-CoA dehydratase (3-hydroxyoctadecanoyl-CoA) (EC 4.2.1.134), encoded by WP_074272697.1 or WP_074274378.1 or WP_074274748.1 or WP_074279060.1 or WP_074279651.1 or WP_074280257.1 or WP_083641611.1.
- Hexadecenoyl-CoA (n-C16:1CoA) <=> Trans-Hexadec-2-enoyl-CoA in the cytosol. 3-cis-2-trans-enoyl-CoA isomerase (EC 5.3.3.8), encoded by WP_074272697.1 or WP_074274378.1 or WP_074274748.1 or WP_074279060.1 or WP_074280257.1 or WP_074280698.1 or WP_083641611.1.
- Flavin adenine dinucleotide oxidized + Palmitoyl-CoA (n-C16:0CoA) <=> Flavin adenine dinucleotide reduced + Trans-Hexadec-2-enoyl-CoA in the cytosol. Acyl-CoA dehydrogenase (hexadecanoyl-CoA) (EC 1.3.99.3), encoded by WP_074271597.1 or WP_074271732.1 or WP_074272990.1 or WP_074273389.1 or WP_074274816.1 or WP_074277486.1 or WP_074279649.1 or WP_074280719.1.
- (S)-3-Hydroxyhexadecanoyl-CoA <=> H2O + Trans-Hexadec-2-enoyl-CoA in the cytosol. 3-hydroxyacyl-CoA dehydratase (3-hydroxyhexadecanoyl-CoA) (EC 4.2.1.74), encoded by WP_074272697.1 or WP_074272714.1 or WP_074273020.1 or WP_074274378.1 or WP_074274748.1 or WP_074279060.1 or WP_074279651.1 or WP_074280257.1 or WP_074280846.1 or WP_083641611.1.
- 2 Acetyl-CoA <=> Acetoacetyl-CoA + Coenzyme A in the cytosol. Acetyl-CoA C-acetyltransferase (EC 2.3.1.9), encoded by WP_074271245.1 or WP_074271866.1 or WP_074272986.1 or WP_074275645.1 or WP_074277507.1 or WP_074277967.1 or WP_074279650.1 or WP_074280252.1 or WP_083641341.1.
- Acetoacetyl-CoA + H+ + Nicotinamide adenine dinucleotide - reduced <=> (S)-3-Hydroxybutanoyl-CoA + Nicotinamide adenine dinucleotide in the cytosol. 3-hydroxyacyl-CoA dehydrogenase (acetoacetyl-CoA) (EC 1.1.1.35), encoded by WP_074273533.1 or WP_074277667.1 or WP_074279651.1.
- (S)-3-Hydroxybutanoyl-CoA + Nicotinamide adenine dinucleotide => Acetoacetyl-CoA + H+ + Nicotinamide adenine dinucleotide - reduced in the cytosol. 3-hydroxyacyl-CoA dehydrogenase (acetoacetyl-CoA) (EC 1.1.1.35), encoded by WP_074273022.1 or WP_074273037.1 or WP_074279651.1 or WP_074280698.1.
- Acetoacetyl-CoA + Coenzyme A => 2 Acetyl-CoA in the cytosol. 3-ketoacyl-CoA thiolase (EC 2.3.1.9), encoded by WP_074272986.1 or WP_074277493.1 or WP_074279650.1.
- Acetyl-CoA + Butanoyl-CoA <=> 3-Oxohexanoyl-CoA + Coenzyme A in the cytosol. Acetyl-CoA C-acyltransferase (butanoyl-CoA) (r) (EC 2.3.1.9), encoded by WP_074271245.1 or WP_074272986.1 or WP_074275645.1 or WP_074279650.1 or WP_074280252.1.
- 3-Oxohexanoyl-CoA + H+ + Nicotinamide adenine dinucleotide - reduced <=> (S)-3-Hydroxyhexanoyl-CoA + Nicotinamide adenine dinucleotide in the cytosol. 3-hydroxyacyl-CoA dehydrogenase (3-oxohexanoyl-CoA) (EC 1.1.1.35), encoded by WP_074273533.1 or WP_074277667.1 or WP_074279651.1.
- (S)-3-Hydroxyhexanoyl-CoA + Nicotinamide adenine dinucleotide => 3-Oxohexanoyl-CoA + H+ + Nicotinamide adenine dinucleotide - reduced in the cytosol. 3-hydroxyacyl-CoA dehydrogenase (3-oxohexanoyl-CoA) (EC 1.1.1.35), encoded by WP_074273022.1 or WP_074279651.1 or WP_074280698.1.
- Acetyl-CoA + Hexanoyl-CoA (n-C6:0CoA) <=> 3-Oxooctanoyl-CoA + Coenzyme A in the cytosol. Acetyl-CoA C-acyltransferase (hexanoyl-CoA) (r) (EC 2.3.1.9), encoded by WP_074271245.1 or WP_074272986.1 or WP_074275645.1 or WP_074279650.1.
- 3-Oxooctanoyl-CoA + H+ + Nicotinamide adenine dinucleotide - reduced <=> (S)-3-Hydroxyoctanoyl-CoA + Nicotinamide adenine dinucleotide in the cytosol. 3-hydroxyacyl-CoA dehydrogenase (3-oxooctanoyl-CoA) (EC 1.1.1.35), encoded by WP_074273533.1 or WP_074277667.1 or WP_074279651.1.
- (S)-3-Hydroxyoctanoyl-CoA + Nicotinamide adenine dinucleotide => 3-Oxooctanoyl-CoA + H+ + Nicotinamide adenine dinucleotide - reduced in the cytosol. 3-hydroxyacyl-CoA dehydrogenase (3-oxooctanoyl-CoA) (EC 1.1.1.35), encoded by WP_074273022.1 or WP_074279651.1 or WP_074280698.1.
- Acetyl-CoA + Octanoyl-CoA (n-C8:0CoA) <=> 3-Oxodecanoyl-CoA + Coenzyme A in the cytosol. Acetyl-CoA C-acyltransferase (octanoyl-CoA) (r) (EC 2.3.1.9), encoded by WP_074271245.1 or WP_074272986.1 or WP_074275645.1 or WP_074279650.1.
- 3-Oxodecanoyl-CoA + H+ + Nicotinamide adenine dinucleotide - reduced <=> (S)-3-Hydroxydecanoyl-CoA + Nicotinamide adenine dinucleotide in the cytosol. 3-hydroxyacyl-CoA dehydrogenase (3-oxodecanoyl-CoA) (EC 1.1.1.35), encoded by WP_074273533.1 or WP_074277667.1 or WP_074279651.1.
- (S)-3-Hydroxydecanoyl-CoA <=> Trans-Dec-2-enoyl-CoA + H2O in the cytosol. 3-hydroxyacyl-CoA dehydratase (3-hydroxydecanoyl-CoA) (EC 4.2.1.74), encoded by WP_074272697.1 or WP_074272714.1 or WP_074273020.1 or WP_074274378.1 or WP_074274748.1 or WP_074279060.1 or WP_074279651.1 or WP_074280257.1 or WP_074280846.1 or WP_083641611.1.
- Decanoyl-CoA (n-C10:0CoA) + Flavin adenine dinucleotide oxidized <=> Trans-Dec-2-enoyl-CoA + Flavin adenine dinucleotide reduced in the cytosol. Acyl-CoA dehydrogenase (decanoyl-CoA) (EC 1.3.99.3), encoded by WP_074271597.1 or WP_074271732.1 or WP_074272990.1 or WP_074273389.1 or WP_074274816.1 or WP_074277486.1 or WP_074279649.1 or WP_074280719.1.
- (S)-3-Hydroxydecanoyl-CoA + Nicotinamide adenine dinucleotide => 3-Oxodecanoyl-CoA + H+ + Nicotinamide adenine dinucleotide - reduced in the cytosol. 3-hydroxyacyl-CoA dehydrogenase (3-oxodecanoyl-CoA) (EC 1.1.1.35), encoded by WP_074273022.1 or WP_074279651.1 or WP_074280698.1.
- Acetyl-CoA + Dodecanoyl-CoA (n-C12:0CoA) <=> 3-Oxotetradecanoyl-CoA + Coenzyme A in the cytosol. Acetyl-CoA C-acyltransferase (dodecanoyl-CoA) (r) (EC 2.3.1.9), encoded by WP_074271245.1 or WP_074272986.1 or WP_074275645.1 or WP_074279650.1.
- 3-Oxotetradecanoyl-CoA + H+ + Nicotinamide adenine dinucleotide - reduced <=> (S)-3-Hydroxytetradecanoyl-CoA + Nicotinamide adenine dinucleotide in the cytosol. 3-hydroxyacyl-CoA dehydrogenase (3-oxotetradecanoyl-CoA) (EC 1.1.1.35), encoded by WP_074273533.1 or WP_074277667.1 or WP_074279651.1.
- (S)-3-Hydroxytetradecanoyl-CoA + Nicotinamide adenine dinucleotide => 3-Oxotetradecanoyl-CoA + H+ + Nicotinamide adenine dinucleotide - reduced in the cytosol. 3-hydroxyacyl-CoA dehydrogenase (3-oxotetradecanoyl-CoA) (EC 1.1.1.35), encoded by WP_074273022.1 or WP_074279651.1 or WP_074280698.1.
- Acetyl-CoA + Tetradecanoyl-CoA (n-C14:0CoA) <=> 3-Oxohexadecanoyl-CoA + Coenzyme A in the cytosol. Acetyl-CoA C-acyltransferase (tetradecanoyl-CoA) (r) (EC 2.3.1.9), encoded by WP_074271245.1 or WP_074272986.1 or WP_074275645.1 or WP_074279650.1.
- 3-Oxohexadecanoyl-CoA + H+ + Nicotinamide adenine dinucleotide - reduced <=> (S)-3-Hydroxyhexadecanoyl-CoA + Nicotinamide adenine dinucleotide in the cytosol. 3-hydroxyacyl-CoA dehydrogenase (3-oxohexadecanoyl-CoA) (EC 1.1.1.35), encoded by WP_074273533.1 or WP_074277667.1 or WP_074279651.1.
- (S)-3-Hydroxyhexadecanoyl-CoA + Nicotinamide adenine dinucleotide => 3-Oxohexadecanoyl-CoA + H+ + Nicotinamide adenine dinucleotide - reduced in the cytosol. 3-hydroxyacyl-CoA dehydrogenase (3-oxohexadecanoyl-CoA) (EC 1.1.1.35), encoded by WP_074273022.1 or WP_074279651.1 or WP_074280698.1.
- 3-Oxooctadecanoyl-CoA + Coenzyme A <=> Acetyl-CoA + Palmitoyl-CoA (n-C16:0CoA) in the cytosol. Acetyl-CoA acyltransferase (hexadecanoyl-CoA), (r), encoded by WP_074271245.1 or WP_074272986.1 or WP_074275645.1 or WP_074279650.1.
- Acetyl-CoA + ATP + Bicarbonate => ADP + H+ + Malonyl-CoA + Phosphate in the cytosol. Acetyl-CoA carboxylase (EC 6.4.1.2), encoded by WP_074272193.1 and WP_074272647.1 and WP_074277133.1 and WP_074277134.1.
- Acyl carrier protein + Malonyl-CoA <=> Coenzyme A + Malonyl-[acyl-carrier protein] in the cytosol. Malonyl-CoA-ACP transacylase (EC 2.3.1.86), encoded by WP_074277382.1 or (WP_027536714.1 and WP_074277382.1).
- Acetoacetyl-ACP + 14 H+ + 4 Malonyl-[acyl-carrier protein] + 10 Nicotinamide adenine dinucleotide phosphate - reduced => 4 Acyl carrier protein + 4 CO2 + Dodecanoyl-ACP (n-C12:0ACP) + 5 H2O + 10 Nicotinamide adenine dinucleotide phosphate in the cytosol. Fatty acid biosynthesis (n-C12:0), encoded by (WP_074272219.1 and WP_074272220.1 and WP_074278512.1 and WP_074278750.1) or (WP_074272219.1 and WP_074277381.1 and WP_074278512.1 and WP_074278750.1) or (WP_074272220.1 and WP_074278512.1 and WP_074278750.1 and WP_074281144.1) or (WP_074277381.1 and WP_074278512.1 and WP_074278750.1 and WP_074281144.1).
- Acyl carrier protein + Acetyl-CoA <=> Acetyl-ACP + Coenzyme A in the cytosol. Acetyl-CoA ACP transacylase (EC 2.3.1.86), encoded by WP_074272220.1 or WP_074276275.1 or WP_074277381.1 or WP_074281143.1 or (WP_027536714.1 and WP_074276275.1).
- Acetyl-ACP + H+ + Malonyl-[acyl-carrier protein] => Acyl carrier protein + Acetoacetyl-ACP + CO2 in the cytosol. Beta-ketoacyl-ACP synthase (EC 2.3.1.86), encoded by WP_074272220.1 or WP_074276275.1 or WP_074277381.1 or WP_074281143.1.
- Acetoacetyl-ACP + 17 H+ + 5 Malonyl-[acyl-carrier protein] + 12 Nicotinamide adenine dinucleotide phosphate - reduced => 5 Acyl carrier protein + 5 CO2 + 6 H2O + Myristoyl-ACP (n-C14:0ACP) + 12 Nicotinamide adenine dinucleotide phosphate in the cytosol. Fatty acid biosynthesis (n-C14:0), encoded by (WP_074272219.1 and WP_074272220.1 and WP_074278512.1 and WP_074278750.1) or (WP_074272219.1 and WP_074277381.1 and WP_074278512.1 and WP_074278750.1) or (WP_074272220.1 and WP_074278512.1 and WP_074278750.1 and WP_074281144.1) or (WP_074277381.1 and WP_074278512.1 and WP_074278750.1 and WP_074281144.1).
- Acetoacetyl-ACP + 16 H+ + 5 Malonyl-[acyl-carrier protein] + 11 Nicotinamide adenine dinucleotide phosphate - reduced => 5 Acyl carrier protein + 5 CO2 + 6 H2O + 11 Nicotinamide adenine dinucleotide phosphate + Cis-tetradec-7-enoyl-[acyl-carrier protein] (n-C14:1) in the cytosol. Fatty acid biosynthesis (n-C14:1), encoded by WP_074272219.1 and WP_074272220.1 and WP_074278512.1 and WP_074278750.1 and WP_074281144.1.
- Acetoacetyl-ACP + 20 H+ + 6 Malonyl-[acyl-carrier protein] + 14 Nicotinamide adenine dinucleotide phosphate - reduced => 6 Acyl carrier protein + 6 CO2 + 7 H2O + 14 Nicotinamide adenine dinucleotide phosphate + Palmitoyl-ACP (n-C16:0ACP) in the cytosol. Fatty acid biosynthesis (n-C16:0), encoded by (WP_074272219.1 and WP_074272220.1 and WP_074278512.1 and WP_074278750.1) or (WP_074272219.1 and WP_074277381.1 and WP_074278512.1 and WP_074278750.1) or (WP_074272220.1 and WP_074278512.1 and WP_074278750.1 and WP_074281144.1) or (WP_074277381.1 and WP_074278512.1 and WP_074278750.1 and WP_074281144.1).
- Acetoacetyl-ACP + 19 H+ + 6 Malonyl-[acyl-carrier protein] + 13 Nicotinamide adenine dinucleotide phosphate - reduced => 6 Acyl carrier protein + 6 CO2 + 7 H2O + Cis-hexadec-9-enoyl-[acyl-carrier protein] (n-C16:1) + 13 Nicotinamide adenine dinucleotide phosphate in the cytosol. Fatty acid biosynthesis (n-C16:1), encoded by WP_074272219.1 and WP_074272220.1 and WP_074278512.1 and WP_074278750.1 and WP_074281144.1.
- Acetoacetyl-ACP + 22 H+ + 7 Malonyl-[acyl-carrier protein] + 15 Nicotinamide adenine dinucleotide phosphate - reduced => 7 Acyl carrier protein + 7 CO2 + 8 H2O + 15 Nicotinamide adenine dinucleotide phosphate + Cis-octadec-11-enoyl-[acyl-carrier protein] (n-C18:1) in the cytosol. Fatty acid biosynthesis (n-C18:1), encoded by WP_074272219.1 and WP_074272220.1 and WP_074277381.1 and WP_074278512.1 and WP_074278750.1 and WP_074281144.1.
- Dodecanoyl-ACP (n-C12:0ACP) + 2 H+ + Malonyl-[acyl-carrier protein] + Nicotinamide adenine dinucleotide phosphate - reduced => (R)-3-Hydroxytetradecanoyl-[acyl-carrier protein] + Acyl carrier protein + CO2 + Nicotinamide adenine dinucleotide phosphate in the cytosol. 3-hydroxy-myristoyl-ACP synthesis, encoded by (WP_074272220.1 and WP_074278750.1) or (WP_074277381.1 and WP_074278750.1).
- Acetyl-CoA + H+ + Malonyl-[acyl-carrier protein] => Acetoacetyl-ACP + CO2 + Coenzyme A in the cytosol. Beta-ketoacyl-ACP synthase (2) (EC 2.3.1.180), encoded by WP_074276275.1 or WP_074277381.1.
- H+ + Malonyl-[acyl-carrier protein] => Acetyl-ACP + CO2 in the cytosol. Malonyl-ACP decarboxylase (EC 4.1.1.87), encoded by WP_074272220.1 or WP_074276275.1 or WP_074277381.1 or WP_074279543.1.
- 3-Oxododecanoyl-CoA + Coenzyme A => Acetyl-CoA + Decanoyl-CoA (n-C10:0CoA) in the cytosol. Acetyl-CoA C-acyltransferase (decanoyl-CoA) (r) (EC 2.3.1.9), encoded by WP_074271245.1 or WP_074272986.1 or WP_074275645.1 or WP_074279650.1.
- H2O + 0.02 CDPdiacylglycerol (E coli) => CMP + 2 H+ + 0.02 Phosphatidate (E.coli) in the cytosol. CDP-Diacylglycerol pyrophostatase (Ecoli), no gene assigned.
- CTP + H+ + 0.02 Phosphatidate (E.coli) <=> Diphosphate + 0.02 CDPdiacylglycerol (E coli) in the cytosol. CDP-Diacylglycerol synthetase (Ecoli), encoded by WP_074276531.1.
- 3-Oxododecanoyl-CoA + H+ + Nicotinamide adenine dinucleotide - reduced <=> (S)-3-Hydroxydodecanoyl-CoA + Nicotinamide adenine dinucleotide in the cytosol. 3-hydroxyacyl-CoA dehydrogenase (3-oxododecanoyl-CoA) (EC 1.1.1.35), encoded by WP_074273533.1 or WP_074277667.1 or WP_074279651.1.
- (S)-3-Hydroxydodecanoyl-CoA + Nicotinamide adenine dinucleotide => 3-Oxododecanoyl-CoA + H+ + Nicotinamide adenine dinucleotide - reduced in the cytosol. 3-hydroxyacyl-CoA dehydrogenase (3-oxododecanoyl-CoA) (EC 1.1.1.35), encoded by WP_074273022.1 or WP_074279651.1 or WP_074280698.1.
- 3-Oxooctadecanoyl-CoA + H+ + Nicotinamide adenine dinucleotide - reduced <=> (S)-3-Hydroxyoctadecanoyl-CoA + Nicotinamide adenine dinucleotide in the cytosol. 3-hydroxyacyl-CoA dehydrogenase (3-oxooctadecanoyl-CoA), peroxisomal (EC 1.1.1.35), encoded by WP_074273533.1 or WP_074277667.1 or WP_074279651.1.
- (S)-3-Hydroxyoctadecanoyl-CoA + Nicotinamide adenine dinucleotide => 3-Oxooctadecanoyl-CoA + H+ + Nicotinamide adenine dinucleotide - reduced in the cytosol. 3-hydroxyacyl-CoA dehydrogenase (3-oxooctadecanoyl-CoA) (EC 1.1.1.35), encoded by WP_074279651.1 or WP_074280698.1.

Genes: WP_074271245.1, WP_074271866.1, WP_074272986.1, WP_074275645.1, WP_074277507.1, WP_074277967.1, WP_074279650.1, WP_074280252.1, WP_083641341.1, WP_074272193.1, WP_074272647.1, WP_074277133.1, WP_074277134.1, WP_074271597.1, WP_074271732.1, WP_074272990.1, WP_074273389.1, WP_074274816.1, WP_074277486.1, WP_074279649.1, WP_074280719.1, WP_074272220.1, WP_074276275.1, WP_074277381.1, WP_074281143.1, WP_027536714.1, WP_074272219.1, WP_074278512.1, WP_074278750.1, WP_074281144.1, WP_074272697.1, WP_074274378.1, WP_074274748.1, WP_074279060.1, WP_074280257.1, WP_074280698.1, WP_083641611.1, WP_074276531.1, WP_074273037.1, WP_074279651.1, WP_074280846.1, WP_074281367.1, WP_074272714.1, WP_074273020.1, WP_074273533.1, WP_074277667.1, WP_074273022.1, WP_074277493.1, WP_074279543.1, WP_074277382.1